External stimuli response > symbiont > solute transport > lipid transporter (STR)
Lotus japonicus, MapMan bin assignment (PLAZA 5.0)

Identifier: 26.10.4.1
Parent bin: External stimuli response > symbiont > solute transport

Genes assigned to this bin (2):
- Lj2g0018341
- Lj4g0005350
